Ent-kaurene biosynthesis

Organism: Chenopodium quinoa
Source: Plant Reactome R-CQI-1119348; GO: ent-kaurene biosynthetic process (GO:0033332)

Inferred computationally, by protein orthology, from the curated rice pathway; names of forms and residue numbers follow that pathway's proteins.

Parent pathway: Secondary metabolism

Steps:

1. Ent-kaurene synthase
ent-copalyl diphosphate [plastid stroma] -> PPi [chloroplast] + ent-kaur-16-ene [plastid stroma]
Catalysed by: Homologues of ent-kaurene synthase [chloroplast], ent-kaurene synthase activity (EC 4.2.3.19)
Where:
  ent-copalyl diphosphate = 5beta,9alpha,10alpha-labda-8(20),13-dien-15-yl diphosphate
  ent-kaur-16-ene = ent-kaurene
  Homologues of ent-kaurene synthase = any of LOC110682252, LOC110723333

Members (2): LOC110682252, LOC110723333